Trehalose biosynthesis in Pseudoxanthomonas suwonensis

Class: Glycan biosynthesis. Proteins placed by automatic annotation (unreviewed entries).

Member: alpha,alpha-trehalose-phosphate synthase (UDP-forming) (EC 2.4.1.15). Genes: WQ53_04295 (A0A0E3Z2C2)
  D-glucose 6-phosphate + UDP-alpha-D-glucose = alpha,alpha-trehalose 6-phosphate + UDP + H(+) [RHEA:18889]
Member: trehalose-phosphatase (EC 3.1.3.12). Genes: WQ53_04285 (A0A0E3UM81)
  alpha,alpha-trehalose 6-phosphate + H2O = alpha,alpha-trehalose + phosphate [RHEA:23420]
